# Curvibacter sp. AEP1-3

Carbohydrate-active enzymes of this genome, by CAZy family (locus or protein name [GenBank protein]).
Taxonomy ID: 1844971
Lineage: cellular organisms; Bacteria; Pseudomonadati; Pseudomonadota; Betaproteobacteria; Burkholderiales; Comamonadaceae; Curvibacter; unclassified Curvibacter
Glycoside Hydrolases (GH) in 25 proteins; GlycosylTransferases (GT) in 34 proteins; Polysaccharide Lyases (PL) in 4 proteins; Carbohydrate Esterases (CE) in 3 proteins; Carbohydrate-Binding Modules (CBM) in 5 proteins

GH1 (1): AEP_02413 (BglA) [ARV19340.1]
GH2 (1): AEP_02585 (LacZ) [ARV19511.1]
GH3 (1): AEP_03844 (NagZ) [ARV20761.1]
GH5 (1): AEP_03465 (CelH) [ARV20385.1]
GH13 (2): AEP_03650 (Mall_2) [ARV20568.1]; AEP_02195 (Mall_1) [ARV19123.1]
GH23 (6): AEP_01655 (Mltd_1) [ARV18599.1]; AEP_01808 (SlT) [ARV18752.1]; AEP_01099 (Mltc_1) [ARV18052.1]; AEP_03500 (Mltc_2) [ARV20419.1]; AEP_00416 (MltF) [ARV17378.1]; AEP_00132 (Virb1) [ARV17097.1]
GH23+CBM50+CBM50 (1): AEP_04087 (Mltd_2) [ARV21001.1]
GH33 (1): AEP_03366 [ARV20288.1]
GH36 (1): AEP_02583 (RafA) [ARV19509.1]
GH63 (1): AEP_00934 [ARV17887.1]
GH73 (1): AEP_02007 (FlgJ) [ARV18941.1]
GH102 (1): AEP_02804 (MltA) [ARV19730.1]
GH103 (1): AEP_01017 (MltB) [ARV17970.1]
GH172 (1): AEP_01665 [ARV18609.1]
GHnc (1): AEP_00380 [ARV17342.1]
GT2 (6): AEP_03470 [ARV20390.1]; AEP_03105 (Epse_4) [ARV20030.1]; AEP_03468 (EpsJ) [ARV20388.1]; AEP_00494 (KfoC) [ARV17454.1]; AEP_01719 (HyaD) [ARV18663.1]; AEP_00495 (SunS) [ARV17455.1]
GT4 (8): AEP_01721 [ARV18665.1]; AEP_01720 [ARV18664.1]; AEP_03102 (PimB) [ARV20027.1]; AEP_01714 (MfpsA) [ARV18658.1]; AEP_03275 (Mgta_1) [ARV20197.1]; AEP_03111 (fragment) [ARV20036.1]; AEP_04060 (Mgta_2) [ARV20974.1]; AEP_03473 [ARV20393.1]
GT4+GTnc (1): AEP_00502 (RfaG) [ARV17462.1]
GT5 (1): AEP_00280 (GlgA) [ARV17244.1]
GT9 (3): AEP_01375 (RfaC) [ARV18327.1]; AEP_02334 (Rfaf_1) (fragment) [ARV19261.1]; AEP_03380 (Rfaf_2) [ARV20302.1]
GT19 (1): AEP_04036 (LpxB) [ARV20950.1]
GT26 (1): AEP_03477 (TagA) [ARV20397.1]
GT28 (1): AEP_03188 (MurG) [ARV20112.1]
GT30 (1): AEP_01374 (WaaA) [ARV18326.1]
GT35 (1): AEP_00281 (MalP) [ARV17245.1]
GT51 (5): AEP_02533 (Mtga_1) [ARV19459.1]; AEP_03392 (Mrca_2) [ARV20314.1]; AEP_03201 (Mtga_2) [ARV20125.1]; AEP_02701 (Mrca_1) [ARV19627.1]; AEP_03781 (Pbpg_2) [ARV20698.1]
GT84+GH189+GH94 (1): AEP_00743 (CbpA) [ARV17702.1]
GT104 (1): AEP_00819 [ARV17776.1]
GT119 (2): AEP_03187 (FtsW) [ARV20111.1]; AEP_03206 (MrdB) [ARV20130.1]
PL1 (1): AEP_01255 (PelC) [ARV18207.1]
PL10 (1): AEP_01769 [ARV18713.1]
PL22 (1): AEP_03149 (OgL) [ARV20074.1]
PL33 (1): AEP_00573 [ARV17533.1]
CE4 (1): AEP_01480 (PgdA) [ARV18428.1]
CE9 (1): AEP_02739 (NagA) [ARV19665.1]
CE11 (1): AEP_03195 (LpxC) [ARV20119.1]
CBM48+GH13 (2): AEP_00276 (GlgB) [ARV17240.1]; AEP_00277 (GlgX) [ARV17241.1]
CBM50 (2): AEP_00802 (NlpD) [ARV17761.1]; AEP_02824 [ARV19750.1]